Lanosterol biosynthesis in Aspergillus phoenicis ATCC 13157

Class: Terpene metabolism. Proteins placed by automatic annotation (unreviewed entries).

Sub-pathway: lanosterol from farnesyl diphosphate
Step 1 of 3: squalene synthase (EC 2.5.1.21). Genes: M752DRAFT_276332 (A0A370PJV0)
  2 (2E,6E)-farnesyl diphosphate + NADH + H(+) = squalene + 2 diphosphate + NAD(+) [RHEA:32299]
  2 (2E,6E)-farnesyl diphosphate + NADPH + H(+) = squalene + 2 diphosphate + NADP(+) [RHEA:32295]
Step 2 of 3: squalene monooxygenase (EC 1.14.14.17). Genes: M752DRAFT_239206 (A0A370PAG7)
  squalene + reduced [NADPH--hemoprotein reductase] + O2 = (S)-2,3-epoxysqualene + oxidized [NADPH--hemoprotein reductase] + H2O + H(+) [RHEA:25282]
